CDP-diacylglycerol biosynthesis in Mycolicibacterium tokaiense

Class: Phospholipid metabolism. Proteins placed by automatic annotation (unreviewed entries).

Sub-pathway: CDP-diacylglycerol from sn-glycerol 3-phosphate
Step 3 of 3: phosphatidate cytidylyltransferase (EC 2.7.7.41). Genes: cdsA (NCTC10821_00718, A0A378T9E1)
  a 1,2-diacyl-sn-glycero-3-phosphate + CTP + H(+) = a CDP-1,2-diacyl-sn-glycerol + diphosphate [RHEA:16229]
